Pathway: Aminoacyl-tRNA biosynthesis - Streptomyces roseirectus
KEGG pathway sroi00970
Organism: Streptomyces roseirectus (Prokaryotes > Bacteria > Actinomycetota > Streptomyces)
Genes are placed on KEGG's reference pathway by orthology. The organism may not use every step.
Class: Genetic Information Processing > Translation

## Reactions
  L-Tyrosine => L-Tyrosyl-tRNA(Tyr). ATP + L-Tyrosine + tRNA(Tyr) <=> AMP + Diphosphate + L-Tyrosyl-tRNA(Tyr) (R02918, EC 6.1.1.1). Catalysed by tyrosyl-tRNA synthetase: IAG44_31330.
  L-Alanine => L-Alanyl-tRNA. ATP + L-Alanine + tRNA(Ala) <=> AMP + Diphosphate + L-Alanyl-tRNA (R03038, EC 6.1.1.7). Catalysed by alanyl-tRNA synthetase: alaS (IAG44_33105).
  L-Arginine => L-Arginyl-tRNA(Arg). ATP + L-Arginine + tRNA(Arg) <=> AMP + Diphosphate + L-Arginyl-tRNA(Arg) (R03646, EC 6.1.1.19). Catalysed by arginyl-tRNA synthetase: argS (IAG44_16955), IAG44_12520.
  L-Asparaginyl-tRNA(Asn) => L-Aspartyl-tRNA(Asn). L-Asparaginyl-tRNA(Asn) + L-Glutamate + Orthophosphate + ADP <=> L-Aspartyl-tRNA(Asn) + L-Glutamine + ATP + H2O (R04212, EC 6.3.5.6). Catalysed by aspartyl-tRNA(Asn)/glutamyl-tRNA(Gln) amidotransferase subunit A: gatA (IAG44_11560); aspartyl-tRNA(Asn)/glutamyl-tRNA(Gln) amidotransferase subunit B: gatB (IAG44_11550); aspartyl-tRNA(Asn)/glutamyl-tRNA(Gln) amidotransferase subunit C: gatC (IAG44_11565).
  L-Cysteine => L-Cysteinyl-tRNA(Cys). ATP + L-Cysteine + tRNA(Cys) <=> AMP + Diphosphate + L-Cysteinyl-tRNA(Cys) (R03650, EC 6.1.1.16). Catalysed by cysteinyl-tRNA synthetase: IAG44_22335.
  Glutaminyl-tRNA => L-Glutamyl-tRNA(Gln). Glutaminyl-tRNA + L-Glutamate + Orthophosphate + ADP <=> L-Glutamyl-tRNA(Gln) + L-Glutamine + ATP + H2O (R03905, EC 6.3.5.7). Catalysed by aspartyl-tRNA(Asn)/glutamyl-tRNA(Gln) amidotransferase subunit A: gatA; aspartyl-tRNA(Asn)/glutamyl-tRNA(Gln) amidotransferase subunit B: gatB; aspartyl-tRNA(Asn)/glutamyl-tRNA(Gln) amidotransferase subunit C: gatC.
  Glycine => Glycyl-tRNA(Gly). ATP + Glycine + tRNA(Gly) <=> AMP + Diphosphate + Glycyl-tRNA(Gly) (R03654, EC 6.1.1.14). Catalysed by glycyl-tRNA synthetase: IAG44_27625.
  L-Histidine => L-Histidyl-tRNA(His). ATP + L-Histidine + tRNA(His) <=> AMP + Diphosphate + L-Histidyl-tRNA(His) (R03655, EC 6.1.1.21). Catalysed by histidyl-tRNA synthetase: IAG44_33075, hisS (IAG44_35440).
  L-Isoleucine => L-Isoleucyl-tRNA(Ile). ATP + L-Isoleucine + tRNA(Ile) <=> AMP + Diphosphate + L-Isoleucyl-tRNA(Ile) (R03656, EC 6.1.1.5). Catalysed by isoleucyl-tRNA synthetase: IAG44_29820.
  L-Leucine => L-Leucyl-tRNA. ATP + L-Leucine + tRNA(Leu) <=> AMP + Diphosphate + L-Leucyl-tRNA (R03657, EC 6.1.1.4). Catalysed by leucyl-tRNA synthetase: IAG44_27320.
  L-Lysine => L-Lysyl-tRNA. ATP + L-Lysine + tRNA(Lys) <=> AMP + Diphosphate + L-Lysyl-tRNA (R03658, EC 6.1.1.6). Catalysed by lysyl-tRNA synthetase, class I: IAG44_16945; lysyl-tRNA synthetase, class II: IAG44_17350, lysX (IAG44_35185), IAG44_29295.
  L-Methionine => L-Methionyl-tRNA. ATP + L-Methionine + tRNA(Met) <=> AMP + Diphosphate + L-Methionyl-tRNA (R03659, EC 6.1.1.10). Catalysed by methionyl-tRNA synthetase: IAG44_19430.
  L-Methionyl-tRNA + 10-Formyltetrahydrofolate <=> Tetrahydrofolate + N-Formylmethionyl-tRNA (R03940, EC 2.1.2.9). Catalysed by methionyl-tRNA formyltransferase: IAG44_33250, IAG44_04280.
  L-Phenylalanine => L-Phenylalanyl-tRNA(Phe). ATP + L-Phenylalanine + tRNA(Phe) <=> AMP + Diphosphate + L-Phenylalanyl-tRNA(Phe) (R03660, EC 6.1.1.20). Catalysed by phenylalanyl-tRNA synthetase alpha chain: pheS (IAG44_32535); phenylalanyl-tRNA synthetase beta chain: IAG44_32540.
  L-Proline => L-Prolyl-tRNA(Pro). ATP + L-Proline + tRNA(Pro) <=> AMP + Diphosphate + L-Prolyl-tRNA(Pro) (R03661, EC 6.1.1.15). Catalysed by prolyl-tRNA synthetase: IAG44_10650, IAG44_11050.
  L-Serine => L-Seryl-tRNA(Ser). ATP + L-Serine + tRNA(Ser) <=> AMP + Diphosphate + L-Seryl-tRNA(Ser) (R03662, EC 6.1.1.11). Catalysed by seryl-tRNA synthetase: serS (IAG44_21060).
  L-Threonine => L-Threonyl-tRNA(Thr). ATP + L-Threonine + tRNA(Thr) <=> AMP + Diphosphate + L-Threonyl-tRNA(Thr) (R03663, EC 6.1.1.3). Catalysed by threonyl-tRNA synthetase: thrS (IAG44_19345), IAG44_32960.
  L-Tryptophan => L-Tryptophanyl-tRNA(Trp). ATP + L-Tryptophan + tRNA(Trp) <=> AMP + Diphosphate + L-Tryptophanyl-tRNA(Trp) (R03664, EC 6.1.1.2). Catalysed by tryptophanyl-tRNA synthetase: trpS (IAG44_17105), trpS (IAG44_15205).
  L-Valine => L-Valyl-tRNA(Val). ATP + L-Valine + tRNA(Val) <=> AMP + Diphosphate + L-Valyl-tRNA(Val) (R03665, EC 6.1.1.9). Catalysed by valyl-tRNA synthetase: IAG44_27085.
  L-Aspartate => L-Aspartyl-tRNA(Asp). tRNA(Asp) + L-Aspartate + ATP <=> L-Aspartyl-tRNA(Asp) + Diphosphate + AMP (R05577, EC 6.1.1.12). Catalysed by aspartyl-tRNA synthetase: aspS (IAG44_19445).
  L-Glutamate => L-Glutamyl-tRNA(Glu). tRNA(Glu) + L-Glutamate + ATP <=> L-Glutamyl-tRNA(Glu) + Diphosphate + AMP (R05578, EC 6.1.1.17). Catalysed by glutamyl-tRNA synthetase: IAG44_11295.
  L-Serine => L-Seryl-tRNA(Sec). ATP + L-Serine + tRNA(Sec) <=> AMP + Diphosphate + L-Seryl-tRNA(Sec) (R08218, EC 6.1.1.11). Catalysed by seryl-tRNA synthetase: serS.

## Other genes on the map
  IAG44_23895: tRNA-Ala [K14218]
  IAG44_20610: tRNA-Ala [K14218]
  IAG44_27295: tRNA-Ala [K14218]
  IAG44_26720: tRNA-Arg [K14219]
  IAG44_12530: tRNA-Arg [K14219]
  IAG44_23710: tRNA-Arg [K14219]
  IAG44_21260: tRNA-Arg [K14219]
  IAG44_27880: tRNA-Asn [K14220]
  IAG44_27885: tRNA-Asn [K14220]
  IAG44_21780: tRNA-Asp [K14221]
  IAG44_21800: tRNA-Asp [K14221]
  IAG44_32845: tRNA-Cys [K14222]
  IAG44_25400: tRNA-Cys [K14222]
  IAG44_11270: tRNA-Gln [K14223]
  IAG44_11285: tRNA-Gln [K14223]
  IAG44_24320: tRNA-Gln [K14223]
  IAG44_11265: tRNA-Glu [K14224]
  IAG44_11275: tRNA-Glu [K14224]
  IAG44_11280: tRNA-Glu [K14224]
  IAG44_21805: tRNA-Glu [K14224]
  IAG44_27050: tRNA-Gly [K14225]
  IAG44_18770: tRNA-Gly [K14225]
  IAG44_21675: tRNA-Gly [K14225]
  IAG44_21700: tRNA-Gly [K14225]
  IAG44_32850: tRNA-Gly [K14225]
  IAG44_21705: tRNA-Gly [K14225]
  IAG44_25980: tRNA-His [K14226]
  IAG44_20665: tRNA-Ile [K14227]
  IAG44_07015: tRNA-Leu [K14228]
  IAG44_32045: tRNA-Leu [K14228]
  IAG44_19930: tRNA-Leu [K14228]
  IAG44_30165: tRNA-Leu [K14228]
  IAG44_25600: tRNA-Leu [K14228]
  IAG44_24580: tRNA-Leu [K14228]
  IAG44_21835: tRNA-Lys [K14229]
  IAG44_25820: tRNA-Lys [K14229]
  IAG44_25845: tRNA-Lys [K14229]
  IAG44_25885: tRNA-Lys [K14229]
  IAG44_13280: tRNA-Met [K14230]
  IAG44_13290: tRNA-Met [K14230]
  IAG44_16205: tRNA-Met [K14230]
  IAG44_21875: tRNA-Met [K14230]
  IAG44_27890: tRNA-Ile [K14230]
  IAG44_21795: tRNA-Phe [K14231]
  IAG44_05735: tRNA-Pro [K14232]
  IAG44_05955: tRNA-Pro [K14232]
  IAG44_06055: tRNA-Pro [K14232]
  IAG44_18185: tRNA-Pro [K14232]
  IAG44_27055: tRNA-Pro [K14232]
  IAG44_21255: tRNA-Ser [K14233]
  IAG44_21640: tRNA-Ser [K14233]
  IAG44_21155: tRNA-Ser [K14233]
  IAG44_21530: tRNA-Ser [K14233]
  IAG44_22305: tRNA-Thr [K14234]
  IAG44_10455: tRNA-Thr [K14234]
  IAG44_16210: tRNA-Thr [K14234]
  IAG44_17965: tRNA-Thr [K14234]
  IAG44_16155: tRNA-Trp [K14235]
  IAG44_16320: tRNA-Tyr [K14236]
  IAG44_32830: tRNA-Val [K14237]
  IAG44_32835: tRNA-Val [K14237]
  IAG44_32840: tRNA-Val [K14237]
  IAG44_32900: tRNA-Val [K14237]
  IAG44_32940: tRNA-Val [K14237]
  IAG44_28335: tRNA-Val [K14237]
